L-phenylalanine biosynthesis in Rugamonas brunnea

Class: Amino-acid biosynthesis. Proteins placed by automatic annotation (unreviewed entries).

Sub-pathway: phenylpyruvate from prephenate
Step 1 of 1: prephenate dehydratase (EC 4.2.1.51); chorismate mutase (EC 5.4.99.5). Genes: pheA (H3H37_08305, A0A7W2ER89)
  prephenate + H(+) = 3-phenylpyruvate + CO2 + H2O [RHEA:21648]
  chorismate = prephenate [RHEA:13897]
